One subsystem of Path2Models BMID000000142276, a genome-scale metabolic model of Dictyostelium purpureum: 2 reactions and 2 genes.
The model assigns no subsystems; reactions are grouped by the KEGG pathway of their KEGG reaction, so a group may be only a fragment of its pathway. Arrows are two-way because the pipeline did not curate directions.

1. (S)-3-hydroxyacyl-CoA:NAD+ oxidoreductase, EC 1.1.1.157, 1.1.1.35
   H(+) + NADH(2-) + 3-oxoadipyl-CoA(5-) ⇌ 3-hydroxyadipyl-CoA + NAD(+)  (intracellular)
   Genes: DICPUDRAFT_81401

2. (3S)-3-hydroxyacyl-CoA hydro-lyase, EC 4.2.1.17
   H2O + 2,3-didehydroadipoyl-CoA ⇌ 3-hydroxyadipyl-CoA  (intracellular)
   Genes: DICPUDRAFT_54444

Genes: DICPUDRAFT_81401, DICPUDRAFT_54444

Subsystem: Caprolactam degradation